Ligand: Pag.A19G001222.3.v3.1
Organism: Populus alba x Populus glandulosa

Receptors in cell-cell communication lists:
- Pag.A06G000940.1.v3.1: listed by PlantPhoneDB; from orthologs
- Pag.A06G000940.2.v3.1: listed by PlantPhoneDB; from orthologs
- Pag.B06G000837.1.v3.1: listed by PlantPhoneDB; from orthologs
- Pag.B06G000837.2.v3.1: listed by PlantPhoneDB; from orthologs